Organism: Mesoterricola silvestris W79, genome GCF_030295405.1 (Acidobacteriota); 9 of 10 orthologous groups of one pathway present.

- PyrB, Asparta (COG0540; Hte carbamoyltransferase, catalytic subunit): R2J76_RS18430 (WP_316413121.1, 318 aa)
- AllB, Dihydroorotase (COG0044; EC 3.5.2.3): R2J76_RS01350 (WP_316413981.1, 429 aa), R2J76_RS16440 (WP_316412724.1, 387 aa), R2J76_RS20955 (WP_316413612.1, 453 aa)
  (S)-dihydroorotate + H2O = N-carbamoyl-L-aspartate + H(+)
- PyrD, Dihydroorotate dehydrogenase (COG0167; EC 1.3.5.2): R2J76_RS10850 (WP_316415868.1, 1099 aa), R2J76_RS10970 (WP_316411629.1, 355 aa), R2J76_RS15240 (WP_316412493.1, 330 aa)
  (S)-dihydroorotate + a quinone = orotate + a quinol
- PyrE, Orotate phosphoribosyltransferase (COG0461; EC 2.4.2.10): R2J76_RS19320 (WP_316413295.1, 207 aa)
  orotidine 5'-phosphate + diphosphate = orotate + 5-phospho-alpha-D-ribose 1-diphosphate
- PyrF, Orotidine-5'-phosphate decarboxylase (COG0284; EC 4.1.1.23): R2J76_RS18950 (WP_316413221.1, 239 aa)
  orotidine 5'-phosphate + H(+) = UMP + CO2
- Adk, Adenylate kinase (COG0563; EC 2.7.4.3): R2J76_RS01530 (WP_316414012.1, 217 aa), R2J76_RS15095 (WP_316412466.1, 217 aa)
  AMP + ATP = 2 ADP
- PyrH, Uridylate kinase (COG0528; EC 2.7.4.22): R2J76_RS21270 (WP_316413678.1, 234 aa)
  UMP + ATP = UDP + ADP
- Ndk, Nucleoside diphosphate kinase (COG0105; EC 2.7.4.6): R2J76_RS04775 (WP_316414662.1, 139 aa)
  (1) a ribonucleoside 5'-diphosphate + ATP = a ribonucleoside 5'-triphosphate + ADP. (2) a 2'-deoxyribonucleoside 5'-diphosphate + ATP = a 2'-deoxyribonucleoside 5'-triphosphate + ADP
- PyrG, CTP synthase (UTP-ammonia lyase) (COG0504; EC 6.3.4.2): R2J76_RS04015 (WP_316414503.1, 532 aa)
  UTP + L-glutamine + ATP + H2O = CTP + L-glutamate + ADP + phosphate + 2 H(+)
Not found in this genome: PyrC (COG0418)

Pathway or system: Pyrimidine biosynthesis.
